L-asparagine degradation I

Organism: Medicago truncatula
Source: MtruncatulaCyc table of 20230103 (computationally predicted pathway/genome database)

Identifier: ASPARAGINE-DEG1-PWY
Pathway class: L-asparagine Degradation
Evidence in the reference record: experimental

Summary (from the reference record of this pathway):
Asparagine is the first amino acid discovered in plants. It is the major nitrogen transport and storage compound. In plants, asparagine is further metabolized in two routes, via asparaginase (see asparagine degradation I) or asparagine aminotransferase (see asparagine degradation II). Studies in pea suggested that the predominant route differs in different tissues. The asparaginase pathway predominates in seeds, whereas the aminotransferase pathway predominates in leaves. In the asparaginase pathway, as depicted here, asparagine is deaminated to release aspartate and ammonia. The liberated ammonia is reassimilated and utilized in synthesis of all nitrogen-containing-compounds of the cell and in particular the amino acids. In plants, there is no evidence that the other product aspartate is further metabolized to phosphoenolpyruvate as depicted in the MetaCyc human pathway (asparagine degradation I).

Steps:
1. L-asparagine + H2O => L-aspartate + ammonium (EC 3.5.1.38, 3.5.1.1; ASPARAGHYD-RXN; location: periplasm (sensu Gram-negative Bacteria), cytosol)
   enzyme: asparaginase, encoded by MtrunA17_Chr1g0152931, MtrunA17_Chr1g0198911, MtrunA17_Chr3g0134271, MtrunA17_Chr8g0349621
   enzyme: glutamin-(asparagin-)ase, encoded by MtrunA17_Chr4g0026011, MtrunA17_Chr4g0026021, MtrunA17_Chr4g0026041

Genes (7): MtrunA17_Chr1g0152931, MtrunA17_Chr1g0198911, MtrunA17_Chr3g0134271, MtrunA17_Chr8g0349621, MtrunA17_Chr4g0026011, MtrunA17_Chr4g0026021, MtrunA17_Chr4g0026041
